Organism: Homo sapiens

Components:
- PRR5 (Proline-rich protein 5, UniProt P85299)
- KCTD16 (BTB/POZ domain-containing protein KCTD16, UniProt Q68DU8)
- GIMAP1 (GTPase IMAP family member 1, UniProt Q8WWP7)
- KCTD12 (BTB/POZ domain-containing protein KCTD12, UniProt Q96CX2)
- ZFP69B (Zinc finger protein 69 homolog B, UniProt Q9UJL9)

hu.MAP: huMAP3_12427.1
Evidence: machine learning method evidence used in automatic assertion (ECO:0008004)

Complex: Predicted complex GIMAP1-KCTD12-KCTD16-PRR5 and others
Complex Portal accession: CPX-10944